Organism: Citrus clementina
Source: MapMan bin assignment (PLAZA 5.0)

Genes assigned to this bin (1):
- Ciclev10033989m.g

MapMan bin: Protein biosynthesis > organelle machinery > plastidial ribosome > large ribosomal subunit proteome > component psRPL33
Identifier: 17.7.2.1.28
Parent bin: Protein biosynthesis > organelle machinery > plastidial ribosome > large ribosomal subunit proteome
